EMBL GEMs Lentisphaera araneosa HTCC2155: Methionine Metabolism
Organism: Lentisphaera araneosa HTCC2155
14 reactions and 13 genes.
The model file names no subsystems; reactions are grouped by the subsystem or pathway that their identifiers have in BiGG, VMH, KEGG or MetaCyc, so a group may be only a fragment of its pathway.

1. Adenosylhomocysteinase (AHCi), EC 3.3.1.1
   S-Adenosyl-L-homocysteine + H2O <=> Adenosine + L-Homocysteine  (cytosol)
   Genes: WP_007277276.1

2. Methionine synthase (METS), EC 2.1.1.13
   5-Methyltetrahydrofolate + L-Homocysteine => H+ + L-Methionine + 5,6,7,8-Tetrahydrofolate  (cytosol)
   Genes: WP_007277081.1

3. Methionine adenosyltransferase (METAT), EC 2.5.1.6
   ATP + H2O + L-Methionine => S-Adenosyl-L-methionine + Phosphate + Diphosphate  (cytosol)
   Genes: WP_007277274.1

4. Methionine g lyase (METGL), EC 4.4.1.11
   H2O + L-Methionine => 2-Oxobutanoate + Ammonium + Methanethiol  (cytosol)
   Genes: WP_007279943.1

5. Methionine oxidation (spontaneous) (METOX1s)
   Hydrogen peroxide + L-Methionine => H2O + L-Methionine Sulfoxide  (cytosol)
   Genes: none (spontaneous)

6. L-methionine-S-oxide reductase (METSOXR1), EC 1.8.4.14
   L-Methionine Sulfoxide + Reduced thioredoxin => H2O + L-Methionine + Oxidized thioredoxin  (cytosol)
   Genes: WP_083800048.1 or (WP_007277465.1 and WP_007281094.1)

7. Methionine oxidation 2 (spontaneous) (METOX2s)
   Hydrogen peroxide + L-Methionine => H2O + L-methionine-R-sulfoxide  (cytosol)
   Genes: none (spontaneous)

8. L-methionine-R-sulfoxide reductase (METSOXR2), EC 1.8.4.14
   L-methionine-R-sulfoxide + Reduced thioredoxin => H2O + L-Methionine + Oxidized thioredoxin  (cytosol)
   Genes: WP_083800048.1

9. S-adenosylhomocysteine nucleosidase (AHCYSNS), EC 3.2.2.9
   S-Adenosyl-L-homocysteine + H2O => Adenine + S-Ribosyl-L-homocysteine  (cytosol)
   Genes: WP_007276646.1 or WP_007277311.1

10. Homoserine O trans acetylase (HSERTA), EC 2.3.1.31
   Acetyl-CoA + L-Homoserine <=> CoA + O Acetyl L homoserine  (cytosol)
   Genes: WP_007279668.1 or (WP_007279668.1 and WP_007279669.1)

11. O acetylhomoserine  thiol  lyase (AHSERL2), EC 2.5.1.49
   Hydrogen sulfide + O Acetyl L homoserine => Acetate + H+ + L-Homocysteine  (cytosol)
   Genes: WP_007278000.1

12. Homoserine O-succinyltransferase (HSST), EC 2.3.1.46
   L-Homoserine + Succinyl-CoA => CoA + O-Succinyl-L-homoserine  (cytosol)

13. O-succinylhomoserine lyase (L-cysteine) (SHSL1), EC 2.5.1.48
   L-Cysteine + O-Succinyl-L-homoserine => L-Cystathionine + H+ + Succinate  (cytosol)
   Genes: WP_007278000.1

14. Cystathionine b-lyase (CYSTL), EC 4.4.1.8
   L-Cystathionine + H2O => L-Homocysteine + Ammonium + Pyruvate  (cytosol)
   Genes: WP_007279943.1 or WP_083800073.1